Pathway: Biosynthesis of various plant secondary metabolites - Fervidobacterium gondwanense
KEGG pathway fgw00999
Organism: Fervidobacterium gondwanense (Prokaryotes > Bacteria > Thermotogota > Fervidobacterium)
Derived from the reference map by orthology, which does not show that the pathway is active here.
Only part of this genome's gene assignments is listed here.
Class: Metabolism > Biosynthesis of other secondary metabolites

[Reactions]
- L-Methionine => S-Adenosyl-L-methionine. Orthophosphate + Diphosphate + S-Adenosyl-L-methionine <=> ATP + L-Methionine + H2O (R00177, EC 2.5.1.6). Catalysed by S-adenosylmethionine synthetase: metK (QO060_08315).
- cis-beta-D-Glucosyl-2-hydroxycinnamate => cis-2-Hydroxycinnamate. cis-beta-D-Glucosyl-2-hydroxycinnamate + H2O <=> cis-2-Hydroxycinnamate + D-Glucose (R04998, EC 3.2.1.21). Catalysed by beta-glucosidase: bglX (QO060_05075).
